Organism: Zea mays Ki11
Source: MaizeGDB_E2P2_Ki11 E2P2 pathway table (computationally predicted pathway/genome database)

Steps:
1. (2E,6E)-farnesyl diphosphate + 3 3-methylbut-3-en-1-yl diphosphate => all-trans-hexaprenyl diphosphate + 3 diphosphate (EC 2.5.1.83)
   enzyme: hexaprenyl-diphosphate synthase [(2E,6E)-farnesyl-diphosphate specific], encoded by Zm00030ab298050

Genes (1): Zm00030ab298050

This is the pathway hexaprenyl diphosphate biosynthesis

Identifier: HEXPPSYN-PWY
Pathway class: All-trans Polyprenyl Diphosphate Biosynthesis
Linked pathways: (2E,6E)-farnesyl diphosphate -> trans, trans-farnesyl diphosphate biosynthesis -> superpathway of ergosterol biosynthesis I; all-trans-hexaprenyl diphosphate -> ubiquinol-6 biosynthesis from 4-hydroxybenzoate (eukaryotic) -> ubiquinol-6 biosynthesis from 4-aminobenzoate (yeast)
Evidence in the reference record: computational

Summary (from the reference record of this pathway):
In this pathway multiple units of isopentenyl diphosphate (IPP) undergo a series of polymerizations to form a polyisoprenoid chain.

The sequential addition of isoprenyl units to (2E,6E)-farnesyl diphosphate is performed by polyprenyl diphosphate synthase enzymes such as the Escherichia coli enzyme octaprenyl diphosphate synthase.

Additional isoprenoid units are added to a maximal length that is determined by the specific enzyme. Most organisms generate polyprenyl chains of predominantly one length. Once completed, the polyprenyl chain is incorporated into other molecules, such as quinones. The enzyme that attaches the polyprenyl chain to the quinone precursor molecule does not have a preference towards a particular length. Thus, the length of the polyprenyl chain in the mature quinone molecule is determined by the predominant polyprenyl diphosphate synthase enzyme of the organism.

In most organisms there is one type of a predominant quinone, with a specific polyprenyl chain length. However, most organisms also have minor amounts of quinones with a different polyprenyl chain length. Quinones that contain a chain of 6 isoprenyl units are not common in bacteria, although they are quite common in yeast. Among the bacteria whose primary quinone contains a 6-isoprenyl chain are members of the Gram-negative genera Helicobacter pylori [PMID 8674971], Capnocytophaga and Desulfovibrio, as well as some members of the Gram-positive genus Staphylococcus. For a review detailing the polyprenyl chain length distribution in different bacteria, see [PMID 7022156].

In Saccharomyces cerevisiae the initial addition of two isoprenyl units to form (2E,6E)-farnesyl diphosphate is catalyzed by farnesyl diphosphate synthase, encoded by FPP1. An additional unit is added by farnesyltranstransferase (encoded by BTS1), resulting in formation of geranylgeranyl diphosphate. The last enzyme in this pathway is hexaprenyl diphosphate synthase (encoded by COQ1), which adds additional isoprenoid units to a maximal length of 6 units. When yeast COQ1 mutants are complemented with homologs from other organisms, ubiquinone biosynthesis is restored, but the tail lenghth of the quinone depends on the source of the enzyme [PMID 9324242].
